MapMan bin: Chromatin organisation > post-translational histone modification > histone acetylation > NuA4 histone acetyltransferase complex > module shared with NuA4/SWR1 complexes > recruitment factor component SWC4
Species: Oryza sativa Japonica Group
Database: MapMan bin assignment (MapMan store resource 541)
Identifier: 12.3.2.1.5.3
Parent bin: Chromatin organisation > post-translational histone modification > histone acetylation > NuA4 histone acetyltransferase complex > module shared with NuA4/SWR1 complexes

Genes assigned to this bin (1):
- LOC4339468 (SWR1-complex protein 4)
